Pathway: Fatty acid degradation - Christiangramia forsetii
KEGG pathway gfo00071
Organism: Christiangramia forsetii (Prokaryotes > Bacteria > Bacteroidota > Christiangramia)
Genes are placed on KEGG's reference pathway by orthology. The organism may not use every step.
Class: Metabolism > Lipid metabolism

[Reactions]
(S)-3-Hydroxyhexadecanoyl-CoA <=> 3-Oxopalmitoyl-CoA. (S)-3-Hydroxyhexadecanoyl-CoA + NAD+ <=> 3-Oxopalmitoyl-CoA + NADH + H+ (R04737, EC 1.1.1.35). Catalysed by 3-hydroxyacyl-CoA dehydrogenase: GFO_1047.
3-Oxopalmitoyl-CoA <=> Tetradecanoyl-CoA + Acetyl-CoA. Tetradecanoyl-CoA + Acetyl-CoA <=> CoA + 3-Oxopalmitoyl-CoA (R03991, EC 2.3.1.16). Catalysed by acetyl-CoA acyltransferase: fadA (GFO_1045).
(S)-3-Hydroxytetradecanoyl-CoA <=> 3-Oxotetradecanoyl-CoA. (S)-3-Hydroxytetradecanoyl-CoA + NAD+ <=> 3-Oxotetradecanoyl-CoA + NADH (R04739, EC 1.1.1.35). Catalysed by 3-hydroxyacyl-CoA dehydrogenase: GFO_1047.
3-Oxotetradecanoyl-CoA <=> Lauroyl-CoA + Acetyl-CoA. Lauroyl-CoA + Acetyl-CoA <=> CoA + 3-Oxotetradecanoyl-CoA (R03858, EC 2.3.1.16). Catalysed by acetyl-CoA acyltransferase: fadA.
(S)-3-Hydroxydodecanoyl-CoA <=> 3-Oxododecanoyl-CoA. (S)-3-Hydroxydodecanoyl-CoA + NAD+ <=> 3-Oxododecanoyl-CoA + NADH + H+ (R04741, EC 1.1.1.35). Catalysed by 3-hydroxyacyl-CoA dehydrogenase: GFO_1047.
3-Oxododecanoyl-CoA <=> Decanoyl-CoA + Acetyl-CoA. Decanoyl-CoA + Acetyl-CoA <=> CoA + 3-Oxododecanoyl-CoA (R04742, EC 2.3.1.16). Catalysed by acetyl-CoA acyltransferase: fadA.
(S)-Hydroxydecanoyl-CoA <=> 3-Oxodecanoyl-CoA. (S)-Hydroxydecanoyl-CoA + NAD+ <=> 3-Oxodecanoyl-CoA + NADH + H+ (R04743, EC 1.1.1.35). Catalysed by 3-hydroxyacyl-CoA dehydrogenase: GFO_1047.
3-Oxodecanoyl-CoA <=> Octanoyl-CoA + Acetyl-CoA. Octanoyl-CoA + Acetyl-CoA <=> CoA + 3-Oxodecanoyl-CoA (R03778, EC 2.3.1.16). Catalysed by acetyl-CoA acyltransferase: fadA.
(S)-3-Hydroxyoctanoyl-CoA <=> 3-Oxooctanoyl-CoA. (S)-3-Hydroxyoctanoyl-CoA + NAD+ <=> 3-Oxooctanoyl-CoA + NADH + H+ (R04745, EC 1.1.1.35). Catalysed by 3-hydroxyacyl-CoA dehydrogenase: GFO_1047.
3-Oxooctanoyl-CoA <=> Hexanoyl-CoA + Acetyl-CoA. Hexanoyl-CoA + Acetyl-CoA <=> CoA + 3-Oxooctanoyl-CoA (R04747, EC 2.3.1.16). Catalysed by acetyl-CoA acyltransferase: fadA.
(S)-Hydroxyhexanoyl-CoA <=> 3-Oxohexanoyl-CoA. (S)-Hydroxyhexanoyl-CoA + NAD+ <=> 3-Oxohexanoyl-CoA + NADH + H+ (R04748, EC 1.1.1.35). Catalysed by 3-hydroxyacyl-CoA dehydrogenase: GFO_1047.
3-Oxohexanoyl-CoA <=> Butanoyl-CoA + Acetyl-CoA. Acetyl-CoA + Butanoyl-CoA <=> CoA + 3-Oxohexanoyl-CoA (R01177, EC 2.3.1.16, 2.3.1.9). Catalysed by acetyl-CoA C-acetyltransferase: GFO_1326, atoB (GFO_1507); acetyl-CoA acyltransferase: fadA.
(S)-3-Hydroxybutanoyl-CoA <=> Acetoacetyl-CoA. (S)-3-Hydroxybutanoyl-CoA + NAD+ <=> Acetoacetyl-CoA + NADH + H+ (R01975, EC 1.1.1.35). Catalysed by 3-hydroxyacyl-CoA dehydrogenase: GFO_1047.
Acetoacetyl-CoA <=> Acetyl-CoA. 2 Acetyl-CoA <=> CoA + Acetoacetyl-CoA (R00238, EC 2.3.1.16, 2.3.1.9). Catalysed by acetyl-CoA C-acetyltransferase: GFO_1326, atoB; acetyl-CoA acyltransferase: fadA.
Hexadecanoic acid <=> Palmitoyl-CoA. ATP + Hexadecanoic acid + CoA <=> AMP + Palmitoyl-CoA + Diphosphate (R01280, EC 6.2.1.3). Catalysed by long-chain-fatty-acid---CoA ligase: fadD (GFO_1049).
Glutaryl-CoA => Crotonoyl-CoA. Glutaryl-CoA + FAD <=> FADH2 + Crotonoyl-CoA + CO2 (R02487, EC 1.3.8.6). Catalysed by glutaryl-CoA dehydrogenase: GFO_0131, GFO_0313.
Primary alcohol <=> Aldehyde. Primary alcohol + NAD+ <=> Aldehyde + NADH + H+ (R00623, EC 1.1.1.1). Catalysed by S-(hydroxymethyl)glutathione dehydrogenase / alcohol dehydrogenase: GFO_1717.

[Compounds on the reference map, across all species]
CoA; Acetyl-CoA; Aldehyde; Butanoyl-CoA; Palmitoyl-CoA; Fatty acid; Primary alcohol; Acyl-carrier protein; Hexadecanoic acid; Acetoacetyl-CoA; Reduced rubredoxin; Oxidized rubredoxin; Glutarate; Hexadecanal; Glutaryl-CoA; Long-chain fatty acid; 1-Hexadecanol; Crotonoyl-CoA; (S)-3-Hydroxybutanoyl-CoA; Alkane; Lauroyl-CoA; Octanoyl-CoA; Tetradecanoyl-CoA; L-Palmitoylcarnitine; 2-trans-Dodecenoyl-CoA; omega-Hydroxy fatty acid; (R)-3-Hydroxybutanoyl-CoA; alpha-Hydroxy fatty acid; (S)-3-Hydroxyhexadecanoyl-CoA; 3-Oxopalmitoyl-CoA; (S)-3-Hydroxytetradecanoyl-CoA; 3-Oxotetradecanoyl-CoA; (S)-3-Hydroxydodecanoyl-CoA; 3-Oxododecanoyl-CoA; (S)-Hydroxydecanoyl-CoA; 3-Oxodecanoyl-CoA; (S)-3-Hydroxyoctanoyl-CoA; 3-Oxooctanoyl-CoA; (S)-Hydroxyhexanoyl-CoA; 3-Oxohexanoyl-CoA; Hexanoyl-CoA; trans-Hex-2-enoyl-CoA; trans-Hexadec-2-enoyl-CoA; trans-Tetradec-2-enoyl-CoA; Decanoyl-CoA; trans-Dec-2-enoyl-CoA; trans-Oct-2-enoyl-CoA; trans,cis-Lauro-2,6-dienoyl-CoA; cis,cis-3,6-Dodecadienoyl-CoA; Long-chain acyl-[acyl-carrier protein]

[Modules complete in this genome]
beta-Oxidation, acyl-CoA synthesis (M00086)

[Related pathways]
Citrate cycle (TCA cycle); Fatty acid biosynthesis; Glycerolipid metabolism; Glyoxylate and dicarboxylate metabolism; Butanoate metabolism
